Organism: Parasphingorhabdus halotolerans. Proteins placed by automatic annotation (unreviewed entries).

Sub-pathway: glutaryl-CoA from L-lysine
Step 6 of 6: dihydrolipoyllysine-residue succinyltransferase (EC 2.3.1.61). Genes: odhB (HF685_09985, A0A6H2DNM9)
  N(6)-[(R)-dihydrolipoyl]-L-lysyl-[protein] + succinyl-CoA = N(6)-[(R)-S(8)-succinyldihydrolipoyl]-L-lysyl-[protein] + CoA [RHEA:15213]

Pathway: L-lysine degradation via saccharopine pathway (amino-acid degradation) in Parasphingorhabdus halotolerans.
